16bestgem Ascophyllum nodosum MALE: naringenin biosynthesis (engineered)
Organism: Ascophyllum nodosum
3 reactions and 10 genes.

- 4-coumarate + CoA + ATP -> (E)-4-coumaroyl-CoA + AMP + diphosphate in the cytosol. 4-Coumarate:CoA ligase (AMP-forming), encoded by A_nodosum_M_contig102_88_1.
- 3 H+ + 3 malonyl-CoA + (E)-4-coumaroyl-CoA -> naringenin chalcone + 3 CO2 + 4 CoA in the cytosol. rxn01178, encoded by (A_nodosum_M_contig653_8_1) or (A_nodosum_M_contig385_3_2) or (A_nodosum_M_contig653_8_1 and A_nodosum_M_contig385_3_2).
- naringenin chalcone -> (2S)-naringenin in the cytosol. Naringenin chalcone isomerase, encoded by (A_nodosum_M_contig7126_5_1) or (A_nodosum_M_contig306_1_2 and A_nodosum_M_contig6942_2_1 and A_nodosum_M_contig10214_2_5) or (A_nodosum_M_contig6942_1_1 and A_nodosum_M_contig306_1_2 and A_nodosum_M_contig10214_2_5 and A_nodosum_M_contig6942_2_1) or (A_nodosum_M_contig1104_2_1) or (A_nodosum_M_contig1471_14_1).

Genes: A_nodosum_M_contig102_88_1, A_nodosum_M_contig7126_5_1, A_nodosum_M_contig306_1_2, A_nodosum_M_contig6942_2_1, A_nodosum_M_contig10214_2_5, A_nodosum_M_contig6942_1_1, A_nodosum_M_contig1104_2_1, A_nodosum_M_contig1471_14_1, A_nodosum_M_contig653_8_1, A_nodosum_M_contig385_3_2